Glycogen biosynthesis in Salinispira pacifica

Class: Glycan biosynthesis. Proteins placed by automatic annotation (unreviewed entries).

Member: starch synthase (EC 2.4.1.21). Genes: glgA (L21SP2_1224, V5WG81)
  [(1->4)-alpha-D-glucosyl](n) + ADP-alpha-D-glucose = [(1->4)-alpha-D-glucosyl](n+1) + ADP + H(+) [RHEA:18189]
